Organism: Modestobacter versicolor. Proteins placed by automatic annotation (unreviewed entries).

Sub-pathway: L-glutamate from L-proline
Step 1 of 2: proline dehydrogenase (EC 1.5.5.2). Genes: DMO24_10455 (A0A323V9G3)
  L-proline + a quinone = (S)-1-pyrroline-5-carboxylate + a quinol + H(+) [RHEA:23784]
Step 2 of 2: L-glutamate gamma-semialdehyde dehydrogenase (EC 1.2.1.88). Genes: pruA (DMO24_10450, A0A323VBJ7)
  L-glutamate 5-semialdehyde + NAD(+) + H2O = L-glutamate + NADH + 2 H(+) [RHEA:30235]

Pathway: L-proline degradation into L-glutamate (amino-acid degradation) in Modestobacter versicolor.
